Alginate biosynthesis in Pseudomonas meliae

Class: Glycan biosynthesis. Proteins placed by automatic annotation (unreviewed entries).

Member: GDP-mannose 6-dehydrogenase (EC 1.1.1.132). Genes: ALO64_00570 (A0A0P9U0Z9)
  GDP-alpha-D-mannose + 2 NAD(+) + H2O = GDP-alpha-D-mannuronate + 2 NADH + 3 H(+) [RHEA:21728]
Member: mannuronan 5-epimerase (EC 5.1.3.37). Genes: ALO64_00575 (A0A0P9U110)
  [(1->4)-beta-D-mannuronosyl](n) = [alginate](n) [RHEA:45572]
Other members. Genes: ALO64_00576 (A0A0P9U2I0), ALO64_00578 (A0A0P9UA52), ALO64_01337 (A0A0P9UKX0), ALO64_00579 (A0A0P9VAW3), ALO64_00580 (A0A0P9VAX2)
